Clusters of the STRING functional association network
Organism: Sphingomonas paucimobilis

Mixed, incl. Quorum sensing, and Ectoine catabolic process: BV96_02052, BV96_02559, BV96_03275, BV96_03276, BV96_03277, BV96_03313, BV96_04113, BV96_04153, BV96_04156, BV96_04157, BV96_04158, BV96_04159, BV96_04160
Mixed, incl. Quorum sensing, and Ectoine catabolic process: BV96_02052, BV96_02559, BV96_03275, BV96_03276, BV96_03277, BV96_03313, BV96_04113, BV96_04153
Quorum sensing, and Ectoine catabolic process: BV96_04156, BV96_04157, BV96_04158, BV96_04159, BV96_04160
Mixed, incl. Transglutaminase-like superfamily, and Asparagine biosynthetic process: BV96_03284, BV96_03285, BV96_03286, BV96_03287, BV96_03288
Mixed, incl. Peptidyl-glutamine methylation, and Crp-like helix-turn-helix domain: BV96_00834, BV96_00835, BV96_00837, BV96_00838, BV96_00839
Mostly uncharacterized, incl. Regulation of nitrogen utilization, and Ammonium Transporter Family: BV96_00758, gshB, BV96_00760, rsmI, BV96_00762, BV96_00810, BV96_00888, BV96_00889, BV96_01688, BV96_01690, BV96_01691, BV96_01693, BV96_01695, BV96_01697, nnrD-2, BV96_01699, glnD, BV96_02182, BV96_02186, BV96_02187, ubiA, BV96_02196, BV96_02497, BV96_02693, BV96_03604, BV96_03806, mscL, BV96_03808, BV96_03809, BV96_03810, BV96_03939, BV96_04191, BV96_04192, BV96_04193, BV96_04194, BV96_04198, BV96_04199, BV96_04200, BV96_04201, BV96_04202, BV96_04203, BV96_04621
Mostly uncharacterized, incl. Regulation of nitrogen utilization, and Ammonium Transporter Family: BV96_01688, BV96_01690, BV96_01691, BV96_01693, BV96_01695, BV96_01697, nnrD-2, BV96_01699, glnD, BV96_02196, BV96_02693, BV96_03806, mscL, BV96_03808, BV96_03809, BV96_03810, BV96_03939, BV96_04191, BV96_04192, BV96_04193, BV96_04194, BV96_04198, BV96_04199, BV96_04200, BV96_04201, BV96_04202, BV96_04203
Mixed, incl. Uracil DNA N-glycosylase activity, and Elongator protein 3, MiaB family, Radical SAM: BV96_01688, BV96_01690, BV96_01691, BV96_01693, BV96_01695, BV96_01697, nnrD-2, BV96_01699, BV96_03806, mscL, BV96_03808, BV96_03809, BV96_03810, BV96_04191, BV96_04192, BV96_04193, BV96_04194
Mixed, incl. Uracil DNA N-glycosylase activity, and Elongator protein 3, MiaB family, Radical SAM: BV96_01688, BV96_01690, BV96_01691, BV96_01693, BV96_01695, BV96_01697, BV96_01699, BV96_04191, BV96_04192, BV96_04193, BV96_04194
Mixed, incl. N-formylglutamate amidohydrolase, and Transglycosylase SLT domain: BV96_01688, BV96_01690, BV96_01693, BV96_01695, BV96_01697, BV96_01699
Uracil DNA N-glycosylase activity, and Hemerythrin HHE cation binding domain: BV96_01691, BV96_04191, BV96_04192, BV96_04193, BV96_04194
Mixed, incl. mRNA binding, and Carbohydrate kinase: nnrD-2, mscL, BV96_03808, BV96_03809, BV96_03810
Mixed, incl. Regulation of nitrogen utilization, and Ammonium Transporter Family: glnD, BV96_02196, BV96_02693, BV96_03939, BV96_04198, BV96_04199, BV96_04200, BV96_04201, BV96_04202, BV96_04203
PmbA/TldA metallopeptidase domain 1, and Cytoskeleton: BV96_02196, BV96_04198, BV96_04199, BV96_04200, BV96_04201
Regulation of nitrogen utilization, and Ammonium Transporter Family: glnD, BV96_02693, BV96_03939, BV96_04202, BV96_04203
Mixed, incl. Acyl-CoA dehydrogenase, C-terminal domain, and Steroid degradation: BV96_00221, BV96_00222, BV96_00225, BV96_00226, BV96_00227, BV96_00228, BV96_00229, BV96_00232, BV96_00233, BV96_00234, BV96_00235, BV96_00236, BV96_00237, BV96_00238, BV96_00239, BV96_00240, BV96_00241
Mixed, incl. Prenyltransferase activity, and Glutathione biosynthetic process: BV96_00758, gshB, BV96_00760, rsmI, BV96_00762, BV96_00810, BV96_00888, BV96_00889, BV96_02182, BV96_02186, BV96_02187, ubiA, BV96_02497, BV96_03604, BV96_04621
Mixed, incl. Prenyltransferase activity, and Glutathione biosynthetic process: BV96_00758, gshB, BV96_00760, BV96_02186, BV96_02187, ubiA, BV96_02497, BV96_03604
Mixed, incl. GIY-YIG catalytic domain, and RNA 2-O-methyltransferase activity: rsmI, BV96_00762, BV96_00810, BV96_00888, BV96_00889, BV96_02182, BV96_04621
Mixed, incl. Acyl-CoA dehydrogenase, C-terminal domain, and Geraniol degradation: BV96_00225, BV96_00226, BV96_00227, BV96_00228, BV96_00232, BV96_00233, BV96_00234, BV96_00235, BV96_00236, BV96_00237, BV96_00238
Mixed, incl. Tetrapyrrole biosynthetic process, and Hydrogen sulfide metabolic process: selO, BV96_00137, BV96_00197, BV96_00198, cysD, BV96_00200, BV96_00202, BV96_00376, cobD, BV96_00378, cobS, BV96_00380, cobT, BV96_00382, BV96_00384, BV96_00385, BV96_00386, BV96_00387, BV96_00388, BV96_00389, cobH, BV96_00391, BV96_00392, BV96_00393, BV96_00394, BV96_00395, BV96_00396, cobB_1, BV96_00398, BV96_00768, BV96_00780, BV96_00781, BV96_00783, BV96_00896, nnrD, BV96_00986, BV96_00987, BV96_01020, hemC, BV96_01181, BV96_01670, cysH, BV96_01672, BV96_01673, BV96_01674, BV96_01675, astD, BV96_01677, BV96_01678, BV96_01681, cobQ, BV96_02748, astB, BV96_02750, BV96_02751, BV96_02752, rppH, BV96_02755, BV96_03942
Tetrapyrrole biosynthetic process, and Hydrogen sulfide metabolic process: selO, BV96_00197, BV96_00198, cysD, BV96_00200, BV96_00202, BV96_00376, cobD, BV96_00378, cobS, BV96_00380, cobT, BV96_00382, BV96_00384, BV96_00385, BV96_00386, BV96_00387, BV96_00388, BV96_00389, cobH, BV96_00391, BV96_00392, BV96_00393, BV96_00394, BV96_00395, BV96_00396, cobB_1, BV96_00398, BV96_00768, BV96_00781, BV96_00896, nnrD, BV96_00986, BV96_00987, BV96_01020, hemC, BV96_01181, BV96_01670, cysH, BV96_01672, BV96_01673, BV96_01674, BV96_01675, astD, BV96_01677, BV96_01678, BV96_01681, cobQ, BV96_03942
Cobalamin metabolic process, and Porphyrin biosynthesis: BV96_00376, cobD, BV96_00378, cobS, BV96_00380, cobT, BV96_00382, BV96_00384, BV96_00385, BV96_00386, BV96_00387, BV96_00388, BV96_00389, cobH, BV96_00391, BV96_00392, BV96_00393, BV96_00394, BV96_00395, BV96_00396, cobB_1, BV96_00398, BV96_00768, BV96_00781, BV96_00896, nnrD, BV96_00986, BV96_00987, hemC, BV96_01181, BV96_01675, cobQ, BV96_03942
Cobalamin metabolic process, and Porphyrin biosynthesis: BV96_00376, cobD, BV96_00378, cobS, BV96_00380, cobT, BV96_00382, BV96_00386, BV96_00387, BV96_00388, BV96_00389, cobH, BV96_00391, BV96_00392, BV96_00393, BV96_00394, BV96_00395, BV96_00396, cobB_1, BV96_00398, BV96_00768, BV96_00781, BV96_00896, hemC, BV96_01181, BV96_01675, cobQ, BV96_03942
Tetrapyrrole (Corrin/Porphyrin) Methylases, and Porphyrin biosynthesis: BV96_00389, cobH, BV96_00391, BV96_00392, BV96_00393, BV96_00394, BV96_00395, BV96_00396, BV96_00398, BV96_00768, BV96_00781, hemC, BV96_01181, BV96_01675, BV96_03942
Tetrapyrrole (Corrin/Porphyrin) Methylases, and Oxidoreductase activity, acting on the CH-CH group of donors, NAD or NADP as acceptor: cobH, BV96_00393, BV96_00394, BV96_00396, BV96_00398
Geraniol degradation, and Coenzyme A transferase: BV96_00232, BV96_00234, BV96_00236, BV96_00237, BV96_00238
precorrin-2 dehydrogenase activity, and Porphyrin biosynthesis: BV96_00781, hemC, BV96_01181, BV96_01675, BV96_03942
Cobalamin biosynthesis, and Chlorophyll biosynthetic process: BV96_00376, cobD, BV96_00378, cobS, BV96_00380, cobT, BV96_00386, BV96_00387, BV96_00388, cobB_1, BV96_00896, cobQ
Cobalamin biosynthesis, and Threonine-phosphate decarboxylase activity: BV96_00376, cobD, BV96_00378, cobS, BV96_00380, cobQ
Mixed, incl. Hydrogen sulfide metabolic process, and MAPEG family: selO, BV96_00197, BV96_00198, cysD, BV96_00200, BV96_00202, BV96_01020, BV96_01670, cysH, BV96_01672, BV96_01673, BV96_01674, astD, BV96_01677, BV96_01678, BV96_01681
Mixed, incl. Hydrogen sulfide metabolic process, and Arginine metabolism: selO, cysH, BV96_01672, BV96_01673, BV96_01674, astD, BV96_01677, BV96_01678
Mixed, incl. Nucleotidase activity, and Flavin-binding monooxygenase-like: BV96_00197, BV96_00198, cysD, BV96_00200, BV96_00202
Mixed, incl. Cyclopropane-fatty-acyl-phospholipid synthase activity, and Arginine catabolic process: BV96_00137, BV96_00780, BV96_00783, BV96_02748, astB, BV96_02750, BV96_02751, BV96_02752, rppH, BV96_02755
Arginine catabolic process, and Peptidase family M20/M25/M40: BV96_02748, astB, BV96_02750, BV96_02751, BV96_02752
Mixed, incl. Prolyl oligopeptidase, N-terminal beta-propeller domain, and Amide transport: BV96_01622, BV96_01623, BV96_01624, BV96_01654, BV96_01656, BV96_02253, BV96_02254, BV96_02255, BV96_04082, BV96_04083, BV96_04084, BV96_04085
Mixed, incl. Prolyl oligopeptidase, N-terminal beta-propeller domain, and Metallopeptidase family M24: BV96_02253, BV96_02254, BV96_02255, BV96_04082, BV96_04083, BV96_04084, BV96_04085
Acyl-CoA dehydrogenase, C-terminal domain, and MaoC like domain: BV96_00225, BV96_00226, BV96_00227, BV96_00228, BV96_00233
Mixed, incl. Amide transport, and Nitroreductase family: BV96_01622, BV96_01623, BV96_01624, BV96_01654, BV96_01656
Mixed, incl. O-Antigen nucleotide sugar biosynthesis, and Bacterial sugar transferase: BV96_00022, BV96_00027, BV96_00442, BV96_00443, BV96_00444, murA_1, BV96_01157, glmU, glmS, BV96_01620, BV96_01707, BV96_02039, BV96_02068, BV96_02069, BV96_02070, BV96_02071, BV96_02072, BV96_02073, BV96_02074, BV96_02075, BV96_02077, BV96_02078, BV96_02079, BV96_02080, BV96_02084, BV96_02085, BV96_02523, BV96_02618, BV96_02619, wecC, BV96_02621, BV96_02622, BV96_02696, BV96_02713, glmM, gelB, BV96_03702, BV96_03703, BV96_03713, BV96_03815, BV96_03895, BV96_03953, BV96_03966, BV96_03973, BV96_03975, BV96_03976, BV96_03978, BV96_03994, BV96_03995, BV96_03996, BV96_03997, BV96_04003, BV96_04227, BV96_04705
